Escherichia sp. E4742

Carbohydrate-active enzymes of this genome, by CAZy family (locus or protein name [GenBank protein]).
Taxonomy ID: 2044467
Lineage: cellular organisms; Bacteria; Pseudomonadati; Pseudomonadota; Gammaproteobacteria; Enterobacterales; Enterobacteriaceae; Escherichia; unclassified Escherichia
Glycoside Hydrolases (GH) in 42 proteins; GlycosylTransferases (GT) in 44 proteins; Carbohydrate Esterases (CE) in 3 proteins; Carbohydrate-Binding Modules (CBM) in 8 proteins

GH1
  FEM44_04375 [QCT86522.1]
  FEM44_03440 [QCT86349.1]
GH2
  FEM44_16295 [QCT88625.1]
  FEM44_23010 (UidA) [QCT89842.1]
  FEM44_06435 (EbgA) [QCT86882.1]
GH3
  FEM44_20355 (NagZ) [QCT89369.1]
  FEM44_00885 (BglX) [QCT85880.1]
GH4
  FEM44_23600 [QCT89954.1]
  FEM44_18275 [QCT88981.1]
  FEM44_12425 (MelA) [QCT87940.1]
GH8
  FEM44_08790 (BcsZ) [QCT90290.1]
GH13
  FEM44_24570 (AmyA) [QCT90126.1]
  FEM44_09045 (MalS) [QCT87360.1]
GH23
  FEM44_20965 (EmtA) [QCT89477.1]
  FEM44_04715 (MltC) [QCT90246.1]
  FEM44_22040 [QCT89664.1]
  FEM44_14465 (SltY) [QCT88295.1]
  FEM44_11985 [QCT87858.1]
  FEM44_02780 (MltF) [QCT86235.1]
GH23+CBM50+CBM50
  FEM44_15540 (MltD) [QCT88493.1]
GH24
  FEM44_00385 [QCT85788.1]
GH25
  FEM44_21705 [QCT89608.1]
  FEM44_00725 [QCT85849.1]
GH37
  FEM44_20980 [QCT89480.1]
  FEM44_08715 (TreF) [QCT87300.1]
GH42
  FEM44_18705 [QCT89063.1]
GH63
  FEM44_06455 [QCT86886.1]
GH73
  FEM44_20235 (FlgJ) [QCT89345.1]
  FEM44_09040 [QCT87359.1]
GH77
  FEM44_08035 (MalQ) [QCT87177.1]
GH102
  FEM44_03960 (MltA) [QCT86450.1]
GH103
  FEM44_03365 (MltB) [QCT86334.1]
GH108
  FEM44_21940 [QCT89648.1]
GH186
  FEM44_20075 (MdoG) [QCT90382.1]
  FEM44_22220 [QCT89696.1]
GHnc
  FEM44_12975 [QCT88037.1]
  FEM44_05145 [QCT86655.1]
  FEM44_12590 [QCT87971.1]
  FEM44_20310 (YceG) [QCT89360.1]
GT2
  FEM44_20080 (MdoH) [QCT89315.1]
  FEM44_16375 [QCT88639.1]
  FEM44_00150 (WcaA) [QCT85747.1]
  FEM44_00010 [QCT85723.1]
  FEM44_01465 (ArnC) [QCT85989.1]
  FEM44_00130 (WcaE) [QCT85743.1]
  FEM44_08395 [QCT87246.1]
  FEM44_10975 (WaaH) [QCT87680.1]
  FEM44_08800 (BcsA) [QCT87316.1]
GT2+GT25
  FEM44_15855 [QCT88545.1]
GT4
  FEM44_00075 (WcaL) [QCT85733.1]
  FEM44_10915 (WaaB) [QCT87670.1]
  FEM44_00105 (WcaI) [QCT85739.1]
  FEM44_10900 (RfaG) [QCT87667.1]
  FEM44_11890 [QCT87839.1]
  FEM44_00140 (WcaC) [QCT85745.1]
  FEM44_10940 [QCT87673.1]
GT5
  FEM44_08115 (GlgA) [QCT87193.1]
GT8
  FEM44_10910 [QCT87669.1]
  FEM44_10920 (WaaO) [QCT87671.1]
GT9
  FEM44_10895 (RfaQ) [QCT87666.1]
  FEM44_10950 (RfaC) [QCT87675.1]
  FEM44_10955 (RfaF) [QCT87676.1]
GT19
  FEM44_15390 (LpxB) [QCT88469.1]
GT20
  FEM44_24375 (OtsA) [QCT90098.1]
GT26
  FEM44_09710 (RffM) [QCT87475.1]
GT28
  FEM44_14935 (MurG) [QCT88384.1]
GT30
  FEM44_10890 [QCT87665.1]
GT35
  FEM44_08040 (MalP) [QCT87178.1]
  FEM44_08110 [QCT87192.1]
GT51
  FEM44_15225 (MrcB) [QCT88438.1]
  FEM44_02585 (PbpC) [QCT86197.1]
  FEM44_07930 (MrcA) [QCT87157.1]
  FEM44_07065 (MtgA) [QCT86998.1]
GT56
  FEM44_09720 (RffT) [QCT87477.1]
GT83
  FEM44_01480 (ArnT) [QCT85992.1]
GT107+GT107
  FEM44_05785 [QCT86761.1]
GT112
  FEM44_12805 [QCT88009.1]
GT119
  FEM44_14930 (FtsW) [QCT88383.1]
  FEM44_17590 (MrdB) [QCT88873.1]
GT120
  FEM44_09715 (WzyE) [QCT87476.1]
GT121
  FEM44_10945 (RfaL) [QCT87674.1]
GTnc
  FEM44_17265 (NrfB) [QCT88809.1]
CE8
  FEM44_18365 [QCT88999.1]
CE9
  FEM44_17785 (NagA) [QCT88902.1]
CE11
  FEM44_14965 (LpxC) [QCT88390.1]
CBM34+GH13
  FEM44_16555 (MalZ) [QCT88674.1]
CBM48+GH13
  FEM44_08125 (GlgX) [QCT87195.1]
  FEM44_08130 (GlgB) [QCT87196.1]
CBM50
  FEM44_24185 (MepM) [QCT90062.1]
  FEM44_03600 (NlpD) [QCT86380.1]
  FEM44_03145 (KbP) [QCT86296.1]
  FEM44_04190 [QCT86488.1]